Pentose phosphate pathway in Furnarius figulus

Class: Carbohydrate degradation. Proteins placed by automatic annotation (unreviewed entries).

Sub-pathway: D-ribose 5-phosphate from D-ribulose 5-phosphate (non-oxidative stage)
Step 1 of 1: ribose-5-phosphate isomerase (EC 5.3.1.6). Genes: Rpia (FURFIG_R05995, A0A7K5BB61)
  aldehydo-D-ribose 5-phosphate = D-ribulose 5-phosphate [RHEA:14657]

Sub-pathway: D-glyceraldehyde 3-phosphate and beta-D-fructose 6-phosphate from D-ribose 5-phosphate and D-xylulose 5-phosphate (non-oxidative stage)
Step 2 of 3: transaldolase (EC 2.2.1.2). Genes: Taldo1 (FURFIG_R13348, A0A7K5AHU4)
  D-sedoheptulose 7-phosphate + D-glyceraldehyde 3-phosphate = D-erythrose 4-phosphate + beta-D-fructose 6-phosphate [RHEA:17053]

Sub-pathway: D-ribulose 5-phosphate from D-glucose 6-phosphate (oxidative stage)
Step 2 of 3: 6-phosphogluconolactonase (EC 3.1.1.31); glucose-6-phosphate dehydrogenase (NADP(+)) (EC 1.1.1.49); glucose-6-phosphate dehydrogenase [NAD(P)(+)] (EC 1.1.1.363); glucose 1-dehydrogenase [NAD(P)(+)] (EC 1.1.1.47). Genes: H6pd (FURFIG_R00497, A0A7K5APF2)
  6-phospho-D-glucono-1,5-lactone + H2O = 6-phospho-D-gluconate + H(+) [RHEA:12556]
  D-glucose 6-phosphate + NADP(+) = 6-phospho-D-glucono-1,5-lactone + NADPH + H(+) [RHEA:15841]
  D-glucose 6-phosphate + NAD(+) = 6-phospho-D-glucono-1,5-lactone + NADH + H(+) [RHEA:38215]
  D-galactose 6-phosphate + NADP(+) = 6-phospho-D-galactono-1,5-lactone + NADPH + H(+) [RHEA:62072]
  D-glucose + NADP(+) = D-glucono-1,5-lactone + NADPH + H(+) [RHEA:14405]
  D-galactose 6-phosphate + NAD(+) = 6-phospho-D-galactono-1,5-lactone + NADH + H(+) [RHEA:62076]
  D-glucose 6-sulfate + NADP(+) = 6-sulfo-D-glucono-1,5-lactone + NADPH + H(+) [RHEA:62080]
  D-glucosamine 6-phosphate + NADP(+) = 2-amino-2-deoxy-6-phospho-D-glucono-1,5-lactone + NADPH + 2 H(+) [RHEA:62088]
  2-deoxy-D-glucose 6-phosphate + NAD(+) = 2-deoxy-6-phospho-D-glucono-1,5-lactone + NADH + H(+) [RHEA:62064]
  D-glucose + NAD(+) = D-glucono-1,5-lactone + NADH + H(+) [RHEA:14293]
  2-deoxy-D-glucose 6-phosphate + NADP(+) = 2-deoxy-6-phospho-D-glucono-1,5-lactone + NADPH + H(+) [RHEA:62068]
Step 3 of 3: phosphogluconate dehydrogenase (NADP(+)-dependent, decarboxylating) (EC 1.1.1.44). Genes: Pgd (FURFIG_R00503, A0A7K5AMY8)
  6-phospho-D-gluconate + NADP(+) = D-ribulose 5-phosphate + CO2 + NADPH [RHEA:10116]
